L-phenylalanine biosynthesis in Nocardia vermiculata

Class: Amino-acid biosynthesis. Proteins placed by automatic annotation (unreviewed entries).

Sub-pathway: phenylpyruvate from prephenate
Step 1 of 1: prephenate dehydratase (EC 4.2.1.51). Genes: pheA (HGA08_06860, A0A846XS65)
  prephenate + H(+) = 3-phenylpyruvate + CO2 + H2O [RHEA:21648]
